One subsystem of EMBL GEMs Spiroplasma diminutum CUAS 1, a genome-scale metabolic model of Spiroplasma diminutum CUAS 1: 14 reactions.
The model file names no subsystems; reactions are grouped by the subsystem or pathway that their identifiers have in BiGG, VMH, KEGG or MetaCyc, so a group may be only a fragment of its pathway.

1. LalaDgluMdap (tripeptide) transport via diffusion (extracellular to periplasm)
   L-alanine-D-glutamate-meso-2,6-diaminoheptanedioate [extracellular space] <-> L-alanine-D-glutamate-meso-2,6-diaminoheptanedioate [periplasm]

2. N-acetylmuramate transport via diffusion (extracellular to periplasm)
   N-Acetylmuramate [extracellular space] -> N-Acetylmuramate [periplasm]

3. Aminoimidazole riboside transport via diffusion extracellular to periplasm
   Aminoimidazole-riboside [extracellular space] <-> Aminoimidazole-riboside [periplasm]

4. D-alanyl-D-alanine (DalaDala) transport via diffusion (extracellular to periplasm)
   D-Alanyl-D-alanine [extracellular space] <-> D-Alanyl-D-alanine [periplasm]

5. Iron (III) transport via diffusion (extracellular to periplasm)
   Fe3+ [extracellular space] <-> Fe3+ [periplasm]

6. H2O transport via diffusion (extracellular to periplasm)
   H2O [extracellular space] <-> H2O [periplasm]
   Genes: none (spontaneous)

7. Melibiose transport via diffusion (extracellular to periplasm)
   Melibiose [extracellular space] <-> Melibiose [periplasm]

8. Magnesium (Mg+2) transport via diffusion (extracellular to periplasm)
   Magnesium [extracellular space] <-> Magnesium [periplasm]

9. Ammonia transport via diffusion (extracellular to periplasm)
   Ammonium [extracellular space] <-> Ammonium [periplasm]
   Genes: none (spontaneous)

10. Phosphate transport via diffusion (extracellular to periplasm)
   Phosphate [extracellular space] <-> Phosphate [periplasm]

11. L-Prolinylglycine transport via diffusion (extracellular to periplasm)
   L-Prolinylglycine [extracellular space] <-> L-Prolinylglycine [periplasm]

12. Pyruvate transport via diffusion (extracellular to periplasm)
   Pyruvate [extracellular space] <-> Pyruvate [periplasm]

13. Sucrose transport transport via diffusion (extracellular to periplasm)
   Sucrose [extracellular space] <-> Sucrose [periplasm]

14. Sucrose transport via permease
   Sucrose [periplasm] -> Sucrose [cytosol]

Subsystem: Transport, Outer Membrane Porin